acetaldehyde biosynthesis II

Organism: Brachypodium distachyon
Source: BrachypodiumCyc table of 20230103 (computationally predicted pathway/genome database)

Identifier: PWY-6330
Synonyms: PDH-bypass; ligt-dark transition acetaldehyde biosynthesis
Pathway class: Acetaldehyde Biosynthesis; Phytoalexin Biosynthesis
Expected taxonomic range: Viridiplantae
Expected taxonomic range: Viridiplantae
References: PMID 19698964, 16666209, 16665586, 19538397

Summary (from the reference record of this pathway):
Acetaldehyde is one of the products that are released by plants into the atmosphere. This compound is reactive and of immense interest to atmospheric chemists, who are not able to account for large amounts of biogenic acetaldehyde [PMID 19538397]. Two models that explain the biosynthesis of acetaldehyde have been proposed. According to the model depicted here, which is related to light-dark transition, acetaldehyde is produced as a correction for imbalance in the cytosolic and mitochondrial pyruvate concentrations. This pathway premises on the hypothesis that the acetaldehyde is synthesized in the leaf itself by the action of tissue localized pyruvate decarboxylase, which is usually present in the leaf veins and petioles [PMID 19698964]. This pathway is similar to the (pyruvate dehydrogenase) PDH-bypass pathway for acetaldehyde that has been studied in the context of pollen development.

Steps:
1. H+ + pyruvate => acetaldehyde + CO2 (EC 4.1.1.1; RXN-6161)
   enzyme: pyruvate decarboxylase, encoded by Bradi2g03840, Bradi1g65440, Bradi1g16660

Genes (3): Bradi2g03840, Bradi1g65440, Bradi1g16660
